Organism: Aspergillus sclerotialis. Proteins placed by automatic annotation (unreviewed entries).

Member: gluconokinase (EC 2.7.1.12). Genes: PHISCL_06341 (A0A3A2ZPN4), PHISCL_05142 (A0A3A2ZX13)
  D-gluconate + ATP = 6-phospho-D-gluconate + ADP + H(+) [RHEA:19433]

Pathway: D-gluconate degradation (carbohydrate acid metabolism) in Aspergillus sclerotialis.
